Pyruvate oxidation in Methylophilus TWE2

Genome GCF_001183865.1 (Betaproteobacteria); 2 of 10 orthologous groups present.

- AceF, Pyruvate/2-oxoglutarate dehydrogenase complex, dihydrolipoamide acyltransferase (E2) component (COG0508; EC 2.3.1.12): ACJ67_RS09755 (WP_049638909.1, 447 aa), ACJ67_RS09785 (WP_049638914.1, 590 aa)
  N(6)-[(R)-dihydrolipoyl]-L-lysyl-[protein] + acetyl-CoA = N(6)-[(R)-S(8)-acetyldihydrolipoyl]-L-lysyl-[protein] + CoA
- AceE, Pyruvate dehydrogenase complex, dehydrogenase (E1) component (COG2609; EC 1.2.4.1): ACJ67_RS09750 (WP_049638908.1, 889 aa)
  N(6)-[(R)-lipoyl]-L-lysyl-[protein] + pyruvate + H(+) = N(6)-[(R)-S(8)-acetyldihydrolipoyl]-L-lysyl-[protein] + CO2
Not found in this genome: AcoB (COG0022), PorA (COG0674), PorB (COG1013), PorG (COG1014), AcoA (COG1071), PorD (COG1144), PflD (COG1882), PDC1 (COG3961)
